Biosynthesis of unsaturated fatty acids in Citrobacter telavivensis
Subsystem of 2653933.3 (emmamglass/ProbioticsAndWomensHealth), a genome-scale metabolic model of Citrobacter telavivensis. It holds 3 reactions and 18 genes.
The model file names no subsystems; reactions are grouped by the subsystem or pathway that their identifiers have in BiGG, VMH, KEGG or MetaCyc, so a group may be only a fragment of its pathway.
Identifiers like yre:HEC60_01355 are KEGG genes, often of other species, which seem to stand in for this genome's matching genes.

1. rxn07573, EC 1.1.1.-
   3-Oxostearoyl-CoA + NADPH + H+ ⇌ 3-Hydroxystearoyl-CoA + NADP  (cytosol)
   Genes: yre:HEC60_01355 or caby:Cabys_734 or sof:NCTC11214_00598 or eel:EUBELI_20280 or rbar:AWN76_013515 or cama:F384_18925 or ebg:FAI37_00675 or bsm:BSM4216_1545 or vim:GWK91_00290 or cama:F384_05420 or cama:F384_23115 or bac:BamMC406_3192 or cfar:CI104_20765 or dwd:DSCW_59070 or pdu:PDUR_27320 or tma:TM1724

2. rxn07725, EC 4.2.1.-
   (6Z,9Z,12Z,15Z,18Z,21Z)-3-Hydroxytetracosahexa-6,9,12,15,18,21- enoyl-CoA ⇌ (2E,6Z,9Z,12Z,15Z,18Z,21Z)-Tetracosahepta-2,6,9,12,15,18,21-enoyl- CoA + H2O  (cytosol)
   Genes: cama:F384_20830 or cama:F384_12485

3. rxn07741, EC 4.2.1.-
   (6Z,9Z,12Z,15Z,18Z)-3-Hydroxytetracosapenta-6,9,12,15,18-enoyl-CoA ⇌ (2E,6Z,9Z,12Z,15Z,18Z)-Tetracosahexa-2,6,9,12,15,18-enoyl-CoA + H2O  (cytosol)
   Genes: cama:F384_20830 or cama:F384_12485